Organism: Histidinibacterium aquaticum. Proteins placed by automatic annotation (unreviewed entries).

Sub-pathway: D-glyceraldehyde 3-phosphate and glycerone phosphate from D-glucose
Step 2 of 4: glucose-6-phosphate isomerase (EC 5.3.1.9). Genes: pgi (F3S47_06675, A0A5J5GKZ6)
  alpha-D-glucose 6-phosphate = beta-D-fructose 6-phosphate [RHEA:11816]

Sub-pathway: D-glyceraldehyde 3-phosphate from glycerone phosphate
Step 1 of 1: triose-phosphate isomerase (EC 5.3.1.1). Genes: tpiA (F3S47_06680, A0A5J5GNB8)
  D-glyceraldehyde 3-phosphate = dihydroxyacetone phosphate [RHEA:18585]

Sub-pathway: pyruvate from D-glyceraldehyde 3-phosphate
Step 2 of 5: phosphoglycerate kinase (EC 2.7.2.3). Genes: pgk (F3S47_07550, A0A5J5GLF6)
  (2R)-3-phosphoglycerate + ATP = (2R)-3-phospho-glyceroyl phosphate + ADP [RHEA:14801]
Step 3 of 5: phosphoglycerate mutase (2,3-diphosphoglycerate-dependent) (EC 5.4.2.11); phosphoglycerate mutase (2,3-diphosphoglycerate-independent) (EC 5.4.2.12). Genes: gpmI (F3S47_16500, A0A5J5GEF9)
  (2R)-2-phosphoglycerate = (2R)-3-phosphoglycerate [RHEA:15901]
Step 4 of 5: phosphopyruvate hydratase (EC 4.2.1.11). Genes: eno (F3S47_07355, A0A5J5GNE3)
  (2R)-2-phosphoglycerate = phosphoenolpyruvate + H2O [RHEA:10164]
Step 5 of 5: pyruvate kinase (EC 2.7.1.40). Genes: pyk (F3S47_04575, A0A5J5GR14)
  pyruvate + ATP = phosphoenolpyruvate + ADP + H(+) [RHEA:18157]

Not placed at a step:
Other members. Genes: F3S47_06465 (A0A5J5GN80)

Pathway: glycolysis (carbohydrate degradation) in Histidinibacterium aquaticum.
